Cobalamine/B12 biosynthesis in Litorivicinus lipolyticus IMCC 1097

Genome GCF_009650135.1 (Gammaproteobacteria); 2 of 24 orthologous groups present.

- CysG, Uroporphyrinogen-III C-methyltransferase (COG0007; EC 2.1.1.107): GH975_RS04165 (WP_153713314.1, 325 aa), GH975_RS09570 (WP_153714306.1, 73 aa), GH975_RS09575 (WP_153714307.1, 169 aa)
  uroporphyrinogen III + 2 S-adenosyl-L-methionine = precorrin-2 + 2 S-adenosyl-L-homocysteine + H(+)
- PduO, Cob(II)alamin adenosyltransferase (COG2096; EC 2.5.1.17): GH975_RS02835 (WP_153713063.1, 183 aa)
  (1) 2 cob(II)alamin + reduced [electron-transfer flavoprotein] + 2 ATP = 2 adenosylcob(III)alamin + 2 triphosphate + oxidized [electron-transfer flavoprotein] + 3 H(+). (2) 2 cob(II)yrinate a,c diamide + reduced [electron-transfer flavoprotein] + 2 ATP = 2 adenosylcob(III)yrinate a,c-diamide + 2 triphosphate + oxidized [electron-transfer flavoprotein] + 3 H(+)
Not found in this genome: CobF (COG2243), CobJ (COG1010), CobM (COG2875), CobK (COG2099), CobL (COG2241), CobL (COG2242), CobH (COG2082), CobB (COG1797), CobN (COG1429), CobT2 (COG4547), BtuR (COG2109), CobQ (COG1492), CbiB (COG1270), CobY (COG2266), CobU (COG2087), CobS (COG0368), CbiK (COG4822), SirB (COG2138), CbiG (COG2073), CbiD (COG1903), CobT (COG2038), CbiZ (COG1865)
